# Lipid metabolism > fatty acid biosynthesis > acetyl-CoA generation > plastidial pyruvate dehydrogenase complex

Organism: Trochodendron aralioides
Source: MapMan bin assignment (PLAZA 5.0)

Lipid metabolism > fatty acid biosynthesis > acetyl-CoA generation > plastidial pyruvate dehydrogenase complex > E1 pyruvate dehydrogenase subcomplex (4):
TAR374G0567, TAR375G0155, TAR624G0510, TAR626G0024

Lipid metabolism > fatty acid biosynthesis > acetyl-CoA generation > plastidial pyruvate dehydrogenase complex > dihydrolipoamide acetyltransferase component E2 (4):
TAR374G0785 TAR624G1008 TAR381G1246 TAR622G0319

Lipid metabolism > fatty acid biosynthesis > acetyl-CoA generation > plastidial pyruvate dehydrogenase complex > dihydrolipoamide dehydrogenase component E3 (2):
- TAR362G0163
- TAR633G0313

Identifier: 5.1.2.2
Parent bin: Lipid metabolism > fatty acid biosynthesis > acetyl-CoA generation
Child terms with annotated genes: Lipid metabolism > fatty acid biosynthesis > acetyl-CoA generation > plastidial pyruvate dehydrogenase complex > E1 pyruvate dehydrogenase subcomplex (4); Lipid metabolism > fatty acid biosynthesis > acetyl-CoA generation > plastidial pyruvate dehydrogenase complex > dihydrolipoamide acetyltransferase component E2 (4); Lipid metabolism > fatty acid biosynthesis > acetyl-CoA generation > plastidial pyruvate dehydrogenase complex > dihydrolipoamide dehydrogenase component E3 (2)
